Phenylalanine metabolism in Vibrio splendidus
Subsystem of Vibrio_splendidus_S43_bc38__testmultiplegenomes_RAST_fbamodel_SEED_model (TheMEMOLab/SalmonMicrobialGenomeAtlas_SMGA), a genome-scale metabolic model of Vibrio splendidus. It holds 6 reactions and 13 genes.
The model file names no subsystems; reactions are grouped by the subsystem or pathway that their identifiers have in BiGG, VMH, KEGG or MetaCyc, so a group may be only a fragment of its pathway.

1. acetaldehyde:NAD+ oxidoreductase (CoA-acetylating), EC 1.2.1.10
   NAD + CoA + Acetaldehyde <-> NADH + Acetyl-CoA + H+  (cytosol_0)
   Genes: (Vibrio_splendidus_S43_bc38__testmultiplegenomes.RAST.CDS.3721 or Vibrio_splendidus_S43_bc38__testmultiplegenomes.RAST.CDS.962 or Vibrio_splendidus_S43_bc38__testmultiplegenomes.RAST.CDS.4449) or Vibrio_splendidus_S43_bc38__testmultiplegenomes.RAST.CDS.962

2. L Phenylalanine tetrahydrobiopterin oxygen oxidoreductase 4 hydroxylating, EC 1.14.16.1
   O2 + L-Phenylalanine + Tetrahydrobiopterin -> H2O + L-Tyrosine + Dihydrobiopterin  (cytosol_0)
   Genes: Vibrio_splendidus_S43_bc38__testmultiplegenomes.RAST.CDS.4306

3. (S)-3-hydroxyacyl-CoA:NAD+ oxidoreductase, EC 1.1.1.157, 1.1.1.35
   NAD + 4 H+ + (3S)-3-Hydroxyadipyl-CoA <-> NADH + 3-Oxoadipyl-CoA  (cytosol_0)
   Genes: Vibrio_splendidus_S43_bc38__testmultiplegenomes.RAST.CDS.2403 or Vibrio_splendidus_S43_bc38__testmultiplegenomes.RAST.CDS.18

4. 2-oxopent-4-enoate hydratase, EC 4.2.1.80
   H2O + Oxopent-4-enoate -> 4-Hydroxy-2-oxovalerate  (cytosol_0)
   Genes: Vibrio_splendidus_S43_bc38__testmultiplegenomes.RAST.CDS.3948 or Vibrio_splendidus_S43_bc38__testmultiplegenomes.RAST.CDS.3874

5. L-Phenylalanine:2-oxoglutarate aminotransferase, EC 2.6.1.1, 2.6.1.5, 2.6.1.57
   2-Oxoglutarate + L-Phenylalanine <-> L-Glutamate + Phenylpyruvate  (cytosol_0)
   Genes: (Vibrio_splendidus_S43_bc38__testmultiplegenomes.RAST.CDS.1194 or Vibrio_splendidus_S43_bc38__testmultiplegenomes.RAST.CDS.2152) or (Vibrio_splendidus_S43_bc38__testmultiplegenomes.RAST.CDS.1983 or Vibrio_splendidus_S43_bc38__testmultiplegenomes.RAST.CDS.3372)

6. Phenylpyruvate:oxygen oxidoreductase (hydroxylating,decarboxylating), EC 1.13.11.27
   O2 + Phenylpyruvate -> CO2 + 2-Hydroxyphenylacetate  (cytosol_0)
   Genes: Vibrio_splendidus_S43_bc38__testmultiplegenomes.RAST.CDS.4312